# Chromatin organisation > nucleosome remodeling > ISWI chromatin remodeling complexes > ISWI-CDM complex

Organism: Lolium perenne
Source: MapMan bin assignment (PLAZA 5.0)

Chromatin organisation > nucleosome remodeling > ISWI chromatin remodeling complexes > ISWI-CDM complex > component DDP (3):
- V3.Lp_chr2_0G2364
- V3.Lp_chr4_0G13152
- V3.Lp_chr5_0G7862

Chromatin organisation > nucleosome remodeling > ISWI chromatin remodeling complexes > ISWI-CDM complex > component MSI3 (1):
- V3.Lp_chr5_0G17696

Identifier: 12.4.2.2
Parent bin: Chromatin organisation > nucleosome remodeling > ISWI chromatin remodeling complexes
Child terms with annotated genes: Chromatin organisation > nucleosome remodeling > ISWI chromatin remodeling complexes > ISWI-CDM complex > component DDP (3); Chromatin organisation > nucleosome remodeling > ISWI chromatin remodeling complexes > ISWI-CDM complex > component MSI3 (1)
